Organism: Selenihalanaerobacter shriftii. Proteins placed by automatic annotation (unreviewed entries).

Other members. Genes: SAMN02745118_00093 (A0A1T4JKF9)

Pathway: L-methionine biosynthesis via salvage pathway (amino-acid biosynthesis) in Selenihalanaerobacter shriftii.
